Cell cycle organisation > cytokinesis > cell-plate formation > phragmoplastin (DRP1)
Setaria italica, MapMan bin assignment (PLAZA 5.0)

Identifier: 13.4.2.6
Parent bin: Cell cycle organisation > cytokinesis > cell-plate formation

Genes assigned to this bin (5):
- Seita.2G139700
- Seita.3G152400
- Seita.5G271900
- Seita.9G118000
- Seita.9G315700
